One subsystem of EMBL GEMs Muricauda zhangzhouensis CGMCC 1 11028, a genome-scale metabolic model of Muricauda zhangzhouensis CGMCC 1 11028: 3 reactions and 6 genes.
The model file names no subsystems; reactions are grouped by the subsystem or pathway that their identifiers have in BiGG, VMH, KEGG or MetaCyc, so a group may be only a fragment of its pathway.

- Crotonoyl-CoA + H+ + NADH => Butanoyl-CoA + NAD+ in the cytosol. Acyl-CoA dehydrogenase (butanoyl-CoA) (EC 1.3.99.2), encoded by WP_090293692.1 or WP_090294782.1 or WP_090295105.1.
- H+ + Trans-Hex-2-enoyl-CoA + NADH => Hexanoyl-CoA (n-C6:0CoA) + NAD+ in the cytosol. Acyl-CoA dehydrogenase (hexanoyl-CoA) (EC 1.3.1.44), encoded by WP_090293692.1 or WP_090294782.1.
- ATP + CoA + Tetradecanoate (n-C14:0) => AMP + Diphosphate + Tetradecanoyl-CoA (n-C14:0CoA) in the cytosol. Fatty acid  CoA ligase  tetradecanoate, encoded by WP_090297043.1 or WP_090299293.1 or WP_090299475.1.

Genes: WP_090293692.1, WP_090294782.1, WP_090295105.1, WP_090297043.1, WP_090299293.1, WP_090299475.1

Subsystem: Fatty Acid Degradation